Organism: Hallerella succinigenes. Proteins placed by automatic annotation (unreviewed entries).

Sub-pathway: agmatine from L-arginine
Step 1 of 1: arginine decarboxylase (EC 4.1.1.19). Genes: speA (BGX16_2470, A0A2M9A9Z7)
  L-arginine + H(+) = agmatine + CO2 [RHEA:17641]

Pathway: agmatine biosynthesis (amine and polyamine biosynthesis) in Hallerella succinigenes.
